A KEGG organism pathway
Organism: Halioglobus japonicus (Prokaryotes > Bacteria > other Gammaproteobacteria > Halioglobus)
The steps and any description are KEGG's general ones. This genome's genes are matched to them by orthology.

Reactions:
- 2-Hydroxy-2,4-pentadienoate => 4-Hydroxy-2-oxopentanoate. 2-Hydroxy-2,4-pentadienoate + H2O <=> 4-Hydroxy-2-oxopentanoate (R02601, EC 4.2.1.80). Catalysed by 2-keto-4-pentenoate hydratase: BST95_10565.
- 2-(1,2-Epoxy-1,2-dihydrophenyl)acetyl-CoA <=> 2-Oxepin-2(3H)-ylideneacetyl-CoA (R09837, EC 5.3.3.18). Catalysed by 2-(1,2-epoxy-1,2-dihydrophenyl)acetyl-CoA isomerase: BST95_15830.
- 3-Oxo-5,6-dehydrosuberyl-CoA => 5-Carboxy-2-pentenoyl-CoA. 3-Oxo-5,6-dehydrosuberyl-CoA + CoA <=> 5-Carboxy-2-pentenoyl-CoA + Acetyl-CoA (R09839, EC 2.3.1.223). Catalysed by 2-(1,2-epoxy-1,2-dihydrophenyl)acetyl-CoA isomerase: BST95_15830.
- Phenylpyruvate <=> L-Phenylalanine. L-Phenylalanine + 2-Oxoglutarate <=> Phenylpyruvate + L-Glutamate (R00694, EC 2.6.1.1, 2.6.1.9). Catalysed by aspartate aminotransferase: BST95_06990; histidinol-phosphate aminotransferase: BST95_11870.
- Phenylpyruvate => 2-Hydroxyphenylacetate. Phenylpyruvate + Oxygen <=> 2-Hydroxyphenylacetate + CO2 (R01372, EC 1.13.11.27). Catalysed by 4-hydroxyphenylpyruvate dioxygenase: BST95_14655.
- L-Phenylalanine => Phenethylamine. L-Phenylalanine <=> Phenethylamine + CO2 (R00699, EC 4.1.1.28). Catalysed by aromatic-L-amino-acid/L-tryptophan decarboxylase: BST95_15195.
- L-Phenylalanine => L-Tyrosine. Tetrahydrobiopterin + L-Phenylalanine + Oxygen <=> Dihydrobiopterin + L-Tyrosine + H2O (R01795, EC 1.14.16.1). Catalysed by phenylalanine-4-hydroxylase: BST95_14675, BST95_19455, BST95_19460.

Compounds on the reference map, across all species:
Pyruvate; Acetyl-CoA; Succinate; L-Phenylalanine; L-Tyrosine; Acetaldehyde; Succinyl-CoA; Fumarate; Phenylpyruvate; trans-Cinnamate; Benzoyl-CoA; Phenylacetyl-CoA; 2-Hydroxy-2,4-pentadienoate; Phenylacetaldehyde; 4-Hydroxyphenylacetate; 3-(2-Hydroxyphenyl)propanoate; trans-2-Hydroxycinnamate; alpha-Oxo-benzeneacetic acid; 3-Oxoadipyl-CoA; D-Phenylalanine; 2-Phenylacetamide; 2-Hydroxy-3-phenylpropenoate; N-Acetyl-L-phenylalanine; 4-Hydroxy-2-oxopentanoate; 3-(2,3-Dihydroxyphenyl)propanoate; Phenylacetylglutamine; 2-Hydroxy-6-oxonona-2,4-diene-1,9-dioate; Phenethylamine; 3-Hydroxyphenylacetate; Phenylacetylglycine; Phenyllactate; Phenylpropanoate; 2-Hydroxyphenylacetate; Phenylethyl alcohol; 2,6-Dihydroxyphenylacetate; Phenylacetic acid; 3-(3-Hydroxyphenyl)propanoic acid; cis-3-(Carboxy-ethyl)-3,5-cyclo-hexadiene-1,2-diol; trans-3-Hydroxycinnamate; cis-3-(3-Carboxyethenyl)-3,5-cyclohexadiene-1,2-diol; trans-2,3-Dihydroxycinnamate; 2-Hydroxy-6-ketononatrienedioate; 5-Carboxy-2-pentenoyl-CoA; (3S)-3-Hydroxyadipyl-CoA; Phenylglyoxylyl-CoA; 3-Oxo-5,6-dehydrosuberyl-CoA; 3-Oxo-5,6-dehydrosuberyl-CoA semialdehyde; 2-Oxepin-2(3H)-ylideneacetyl-CoA; 2-(1,2-Epoxy-1,2-dihydrophenyl)acetyl-CoA

Name of this pathway: Phenylalanine metabolism - Halioglobus japonicus
KEGG pathway hja00360
Class: Metabolism > Amino acid metabolism

Related pathways:
- Glycolysis / Gluconeogenesis; Citrate cycle (TCA cycle); Tyrosine metabolism; Benzoate degradation; Phenylalanine, tyrosine and tryptophan biosynthesis
